Glycine biosynthesis in Halomonas lysinitropha

Class: Amino-acid biosynthesis. Proteins placed by automatic annotation (unreviewed entries).

Sub-pathway: glycine from L-serine
Step 1 of 1: glycine hydroxymethyltransferase (EC 2.1.2.1). Genes: glyA2_1 (HALO32_00086, A0A5K1I1S0), glyA2_2 (HALO32_01324, A0A5K1IB61)
  (6R)-5,10-methylene-5,6,7,8-tetrahydrofolate + glycine + H2O = (6S)-5,6,7,8-tetrahydrofolate + L-serine [RHEA:15481]
